Alpha-ribazole biosynthesis in Paracidovorax wautersii

Class: Nucleoside biosynthesis. Proteins placed by automatic annotation (unreviewed entries).

Sub-pathway: alpha-ribazole from 5,6-dimethylbenzimidazole
Step 1 of 2: nicotinate-nucleotide--dimethylbenzimidazole phosphoribosyltransferase (EC 2.4.2.21). Genes: cobT (SAMN04489711_111174, A0A1I2FQ64)
  5,6-dimethylbenzimidazole + nicotinate beta-D-ribonucleotide = alpha-ribazole 5'-phosphate + nicotinate + H(+) [RHEA:11196]
